# Secondary metabolism > phenolics > flavonoid biosynthesis > isoflavonoids

Organism: Magnolia biondii
Source: MapMan bin assignment (PLAZA 5.0)

Secondary metabolism > phenolics > flavonoid biosynthesis > isoflavonoids > isoflavone synthase (7):
- MBI01_g14330_MAGBIO
- MBI01_g17909_MAGBIO
- MBI01_g36439_MAGBIO
- MBI01_g45402_MAGBIO
- MBI01_g45628_MAGBIO
- MBI01_g45934_MAGBIO
- MBI01_g46340_MAGBIO

Secondary metabolism > phenolics > flavonoid biosynthesis > isoflavonoids > 2-hydroxyisoflavanone dehydratase (1):
MBI06_g20835_MAGBIO

Identifier: 9.2.2.9
Parent bin: Secondary metabolism > phenolics > flavonoid biosynthesis
Child terms with annotated genes: Secondary metabolism > phenolics > flavonoid biosynthesis > isoflavonoids > isoflavone synthase (7); Secondary metabolism > phenolics > flavonoid biosynthesis > isoflavonoids > 2-hydroxyisoflavanone dehydratase (1)
